Proteasomal Pup-dependent pathway in Amycolatopsis marina

Class: Protein degradation. Proteins placed by automatic annotation (unreviewed entries).

Other members. Genes: prcA (SAMN05216266_118121, A0A1I1BXP4), prcB (SAMN05216266_118122, A0A1I1BY49), pafA (SAMN05216266_118119, A0A1I1C2A1), pup (SAMN05216266_118123, A0A1I1C3M1)
